Solute transport > carrier-mediated transport > MPC pyruvate carrier complex
Acer truncatum, MapMan bin assignment (PLAZA 5.0)

Identifier: 24.2.22
Parent bin: Solute transport > carrier-mediated transport
Child terms with annotated genes: Solute transport > carrier-mediated transport > MPC pyruvate carrier complex > component MPC1 (4); Solute transport > carrier-mediated transport > MPC pyruvate carrier complex > component MPC2 (3)

Solute transport > carrier-mediated transport > MPC pyruvate carrier complex > component MPC1 (4):
Atru.chr6.2515, Atru.chr6.2516, Atru.chr9.1040, Atru.chr9.1095

Solute transport > carrier-mediated transport > MPC pyruvate carrier complex > component MPC2 (3):
- Atru.chr1.2480
- Atru.chr2.3546
- Atru.chr2.3526
